L-glutamine biosynthesis III

Organism: Capsella grandiflora
Source: CgrandifloraCyc enzyme list, placed on PMN pathways by enzyme name (computationally predicted pathway/genome database)

Steps:
1. pyruvate + phosphate + ATP <=> H+ + phosphoenolpyruvate + AMP + diphosphate (EC 2.7.9.1; PYRUVATEORTHOPHOSPHATE-DIKINASE-RXN)
   enzyme: pyruvate phosphate dikinase, encoded by Cagra.7290s0002, Cagra.3366s0024
2. phosphoenolpyruvate + hydrogen carbonate => phosphate + oxaloacetate (EC 4.1.1.31; PEPCARBOX-RXN)
   enzyme: phosphoenolpyruvate carboxylase, encoded by Cagra.2383s0011, Cagra.0007s0038, Cagra.0613s0005, Cagra.0202s0052, Cagra.11546s0008
3. acetyl-CoA + H2O + oxaloacetate => citrate + coenzyme A + H+ (EC 2.3.3.3, 2.3.3.16, 2.3.3.1; CITSYN-RXN)
   enzyme: citrate synthase, encoded by Cagra.0686s0087, Cagra.0686s0088, Cagra.4268s0013, Cagra.0202s0035, Cagra.3527s0040
4. citrate <=> cis-aconitate + H2O (EC 4.2.1.3; ACONITATEDEHYDR-RXN)
   enzyme: aconitase, encoded by Cagra.1696s0039, Cagra.2064s0006, Cagra.2236s0030
5. cis-aconitate + H2O <=> D-threo-isocitrate (EC 4.2.1.3; ACONITATEHYDR-RXN)
   enzyme: aconitase, encoded by Cagra.1696s0039, Cagra.2064s0006, Cagra.2236s0030
6. D-threo-isocitrate + NADP+ <=> 2-oxoglutarate + CO2 + NADPH (EC 1.1.1.42; ISOCITDEH-RXN)
   enzyme: isocitrate dehydrogenase, encoded by Cagra.3166s0063, Cagra.2350s0070, Cagra.2350s0108, Cagra.0805s0013, Cagra.2515s0070, Cagra.3086s0001, Cagra.1310s0015, Cagra.1597s0019
7. NAD+ + D-threo-isocitrate => 2-oxoglutarate + NADH + CO2 (EC 1.1.1.286, 1.1.1.41; ISOCITRATE-DEHYDROGENASE-NAD+-RXN)
   enzyme: isocitrate dehydrogenase, encoded by Cagra.3166s0063, Cagra.2350s0070, Cagra.2350s0108, Cagra.0805s0013, Cagra.2515s0070, Cagra.3086s0001, Cagra.1310s0015, Cagra.1597s0019
   follows step 5
8. 2-oxoglutarate + L-glutamine + 2 reduced ferredoxin [iron-sulfur] cluster + 2 H+ => 2 L-glutamate + 2 oxidized ferredoxin [iron-sulfur] cluster (EC 1.4.7.1; GLUTAMATE-SYNTHASE-FERREDOXIN-RXN)
   enzyme: glutamate dehydrogenase (ferredoxin), encoded by Cagra.0878s0007, Cagra.1642s0086
   follows step 6
9. ammonium + L-glutamate + ATP => H+ + L-glutamine + ADP + phosphate (EC 6.3.1.2; GLUTAMINESYN-RXN)
   enzyme: glutamine synthetase, encoded by Cagra.1131s0012, Cagra.16319s0005, Cagra.4195s0004, Cagra.5084s0001, Cagra.1378s0004, Cagra.0612s0041, Cagra.0434s0024

Genes (32): Cagra.7290s0002, Cagra.3366s0024, Cagra.2383s0011, Cagra.0007s0038, Cagra.0613s0005, Cagra.0202s0052, Cagra.11546s0008, Cagra.0686s0087, Cagra.0686s0088, Cagra.4268s0013, Cagra.0202s0035, Cagra.3527s0040, Cagra.1696s0039, Cagra.2064s0006, Cagra.2236s0030, Cagra.3166s0063, Cagra.2350s0070, Cagra.2350s0108, Cagra.0805s0013, Cagra.2515s0070, Cagra.3086s0001, Cagra.1310s0015, Cagra.1597s0019, Cagra.0878s0007, Cagra.1642s0086, Cagra.1131s0012, Cagra.16319s0005, Cagra.4195s0004, Cagra.5084s0001, Cagra.1378s0004, Cagra.0612s0041, Cagra.0434s0024

Identifier: PWY-6549
Synonyms: L-glutamine biosynthesis (nitrogen remobilization from senescing leaves); glutamine biosynthesis (nitrogen remobilization from senescing leaves)
Pathway class: L-glutamine Biosynthesis
Linked pathways: pyruvate -> alanine degradation III
Evidence in the reference record: experimental
References: PMID 20202167

Summary (from the reference record of this pathway):
General Background In plants, the protein levels in seeds influence seed survival in natural settings and help determine the seeds' nutritional value and processing properties when they are grown for human and animal consumption. A large fraction of this protein content may be derived from the remobilization of nitrogen from proteins in senescing leaves [PMID 11244107, 16690166, 17244043]. This nitrogen can be transported in the form of amino acids, prinicipally glutamine, through the phloem. Improving the efficiency of this process could lead to the production of seed-based crops with higher protein levels [PMID 20202167]. One of the enzymes in this pathway, pyruvate, orthodiphosphate dikinase (PPDK), plays a prominent role in photosynthesis in C4 plants such as Zea mays (maize), yet it is also expressed in C3 plants, such as Arabidopsis thaliana col. This pathway may help to explain the physiological function of PPDK in C3 plants [PMID 20202167]. Interestingly, in all plant species studied to date, both a cytosolic and a chloroplastic isoform of the PPDK enzyme are generated from alternative promoters upstream of the same chromosomal locus. Over-expression of the cytosolic form of this enzyme in Arabidopsis during senescence can lead to an increase in seed weight and seed nitrogen content indicating that this form of the enzyme may be important for nitrogen remobilization [PMID 20202167]. About This Pathway Portions of this pathway likely occurs in several subcellular compartments, notably, the cytosol, mitochondria, and chloroplast. The pyruvate that initally feeds into this pathway may be derived from the deamination of some amino acids, such as threonine, glycine, serine, alanine, and cysteine. Starting with pyruvate, after the sequential activities of cytosolic PPDK and PEP carboxylase, the oxaloacetate (OAA) produced can flow into the TCA cycle in the mitochondria where it can be converted to citrate. The citrate may be metabolized in the mitochondria or the cytosol by aconitase. The subsequent transformation of isocitrate into 2-oxoglutarate can be catalyzed by NAD+-dependent isocitrate dehydrogenase in the mitochondria [PMID 16527867] or by NADP+-dependent isocitrate dehydrogenase in the cytosol [PMID 20199623, 20202167]. In the chloroplast, this 2-oxoglutarate carbon skeleton can then be transformed into a nitrogen-transporting amino acid by the activities of glutamate synthase and glutamine synthase. The resulting L-glutamine can then be exported to seeds through the phloem [PMID 20202167].
